# Cellular respiration > pyruvate oxidation

Organism: Musa acuminata
Source: MapMan bin assignment (PLAZA 5.0)

Cellular respiration > pyruvate oxidation > mitochondrial pyruvate dehydrogenase complex (11):
Ma01_g11600, Ma02_g03980, Ma05_g27260, Ma07_g05600, Ma08_g10680, Ma08_g17990, Ma10_g09080, Ma10_g29610, Ma11_g04550, Ma11_g12560, Ma11_g19300

Identifier: 2.2
Parent bin: Cellular respiration
Child terms with annotated genes: Cellular respiration > pyruvate oxidation > mitochondrial pyruvate dehydrogenase complex (11)
